# Solute transport > channels > CorA family

Organism: Citrus clementina
Source: MapMan bin assignment (PLAZA 5.0)

Solute transport > channels > CorA family > metal cation transporter (MRS/MGT) (10):
LOC18034516, LOC18032707, LOC18040873, LOC18042762, Ciclev10028752m.g, LOC18034352, LOC18044204, LOC18045864, LOC18037597, LOC18037860

Solute transport > channels > CorA family > metal cation transporter (CorA) (3):
Ciclev10031790m.g, LOC18035594, LOC18053248

Identifier: 24.3.3
Parent bin: Solute transport > channels
Child terms with annotated genes: Solute transport > channels > CorA family > metal cation transporter (MRS/MGT) (10); Solute transport > channels > CorA family > metal cation transporter (CorA) (3)
